pAo_NRRL_5592 (panAsp-GEM): Glycerol metabolism
Organism: Aspergillus oryzae
12 reactions and 20 genes.

reaction | equation | compartment | EC | gene rule | PMID
r1399: Dihydroxyacetone kinase | ATP + glycerone → ADP + glycerone phosphate | cytoplasm | 2.7.1.29 | cluster_5936 | -
r1425: Glycerol 3-phosphate dehydrogenase | NADH + glycerone phosphate → sn-glycerol 3-phosphate + NAD(+) | cytoplasm | 1.1.1.8 | cluster_681 or cluster_84 | -
r1400: Glycerol dehydrogenase | glycerol + NAD(+) → glycerone + NADH | cytoplasm | 1.1.1.6 | cluster_11216 or cluster_13028 or cluster_13154 or cluster_7141 | -
r1406: Glycerol dehydrogenase (NADP) | glycerone + NADPH → glycerol + NADP(+) | cytoplasm | 1.1.1.72 | cluster_11862 | -
r1417: NADP-dependent alcohol dehydrogenase | glycerol + NADP(+) ⇌ D-glyceraldehyde + NADPH | cytoplasm | 1.1.1.2 | cluster_11667 or cluster_1855 | -
r1404: Glycerol dehydrogenase (NADP) | D-glyceraldehyde + NADPH → glycerol + NADP(+) | cytoplasm | 1.1.1.72 | cluster_11862 | -
r1408: Alcohol oxidase | glycerol + oxygen → D-glyceraldehyde + hydrogen peroxide | cytoplasm | 1.1.3.13 | cluster_4681 or cluster_8387 | -
r1412: NAD-dependent alcohol dehydrogenase | glycerol + NAD(+) ⇌ D-glyceraldehyde + NADH | cytoplasm | 1.1.1.1 | cluster_2497 or cluster_3742 or cluster_5076 or cluster_9989 | -
r1410: Alcohol oxidase | glycerol + oxygen → glycerone + hydrogen peroxide | cytoplasm | 1.1.3.13 | cluster_4681 or cluster_8387 | -
r1421: Glycerol kinase | ATP + glycerol → ADP + sn-glycerol 3-phosphate | cytoplasm | 2.7.1.30 | cluster_6039 | -
r1423: Glycerol-3-phosphate dehydrogenase | sn-glycerol 3-phosphate [cytoplasm] + FAD [mitochondrion] → glycerone phosphate [cytoplasm] + FADH2 [mitochondrion] | several | 1.1.99.5 | cluster_4553 or cluster_9621 | -
r1427: Glycerol 3-phosphatase | sn-glycerol 3-phosphate + H2O → glycerol + phosphate | cytoplasm | 3.1.3.21 | cluster_15435 | -

Genes: cluster_5936, cluster_11216, cluster_13028, cluster_13154, cluster_7141, cluster_11862, cluster_4681, cluster_8387, cluster_2497, cluster_3742, cluster_5076, cluster_9989, cluster_11667, cluster_1855, cluster_6039, cluster_4553, cluster_9621, cluster_681, cluster_84, cluster_15435